RLN2
Organism: Macaca mulatta

Receptors in cell-cell communication lists:
1. RXFP1: listed by ConnectomeDB2025; inferred from the human pair; PMID 16411781, 11809971, 12506116, 15649866
2. RXFP2: listed by ConnectomeDB2025; inferred from the human pair; PMID 11809971, 12506116, 15649866, 16411781, 28607406
3. RXFP3: listed by ConnectomeDB2025; inferred from the human pair; PMID 16411781, 24641548